Type IV secretion system in Alcaligenes faecalis ZD02

Genome GCF_000967305.2 (Betaproteobacteria); 10 of 18 orthologous groups present.

- VirB2, Type IV secretion/DNA transfer system pilin VirB2/TrbC (COG3838): UZ73_RS14245 (WP_045929722.1, 128 aa)
- VirB4, Type IV secretion system ATPase VirB4 (COG3451): UZ73_RS14255 (WP_045929724.1, 820 aa), UZ73_RS18940 (WP_045931314.1, 973 aa)
- VirB9, Type IV secretion/DNA transfer system protein VirB9/TraO/TrbG/CagX (COG3504): UZ73_RS02025 (WP_144433374.1, 329 aa), UZ73_RS14280 (WP_045929729.1, 334 aa)
- VirB10, Type IV secretion/DNA transfer system protein VirB10/TraF (COG2948): UZ73_RS14285 (WP_045929730.1, 425 aa)
- VirD2, Type IV secretion/DNA transfer system DNA endonuclease (relaxase) VirD2 (COG3843): UZ73_RS14205 (WP_045929714.1, 663 aa)
- VirD4, Type IV secretion/DNA transfer system ATPase VirD4/TraG/TraD (COG3505): UZ73_RS14230 (WP_045929719.1, 668 aa), UZ73_RS18890 (WP_045931318.1, 754 aa)
- TraF, Type IV secretion/DNA transfer system protease TraF (COG4959): UZ73_RS14200 (WP_045929713.1, 199 aa)
- TrbD, Type IV secretion/DNA transfer system protein TrbD, VirB3/TrbD family (COG5268): UZ73_RS14250 (WP_045929723.1, 89 aa)
- TrbF, Type IV secretion/DNA transfer system protein TrbF, VirB8/TrbF family (COG3701): UZ73_RS14275 (WP_045929728.1, 234 aa)
- TrbL, Type IV secretion/DNA transfer system protein TrbL, VirB6//TrbL family (COG3846): UZ73_RS14270 (WP_045929727.1, 462 aa)
Not found in this genome: VirB1 (COG6031), VirB3 (COG3702), VirB5 (COG6032), VirB6 (COG3704), VirB7 (COG6033), VirB8 (COG3736), VirB11 (COG0630), VirJ (COG3946)
